Streptomycin biosynthesis in Apis mellifera
Subsystem of Path2Models BMID000000141455, a genome-scale metabolic model of Apis mellifera. It holds 3 reactions and 6 genes.
The model assigns no subsystems; reactions are grouped by the KEGG pathway of their KEGG reaction, so a group may be only a fragment of its pathway. Arrows are two-way because the pipeline did not curate directions.

reaction | equation | compartment | EC | gene rule | PMID
1D-myo-inositol-3-phosphate lyase (isomerizing) | beta-D-glucose 6-phosphate(2-) <-> 1D-myo-inositol 3-phosphate(2-) | intracellular | 5.5.1.4 | Inos | -
1D-myo-Inositol 3-phosphate phosphohydrolase | H2O + 1D-myo-inositol 3-phosphate(2-) <-> myo-inositol + phosphate | intracellular | 3.1.3.25 | LOC408868 or LOC409693 or LOC726463 or LOC726824 | -
myo-Inositol:NAD+ 2-oxidoreductase | H(+) + NADH(2-) + 2,4,6/3,5-pentahydroxycyclohexanone <-> myo-inositol + NAD(+) | intracellular | 1.1.1.18 | LOC552024 | -